MapMan bin: Cell cycle organisation > cell cycle control > cyclin-dependent regulation > cyclin-dependent protein kinase complex > catalytic component CDKC
Species: Chenopodium quinoa
Database: MapMan bin assignment (PLAZA 5.0)
Identifier: 13.1.1.2.3
Parent bin: Cell cycle organisation > cell cycle control > cyclin-dependent regulation > cyclin-dependent protein kinase complex

Genes assigned to this bin (4):
AUR62039760, LOC110682214, LOC110718243, LOC110721927
